# Multi-process regulation > circadian clock system > morning element regulation > activation factor (TCP20)

Organism: Calamus simplicifolius
Source: MapMan bin assignment (PLAZA 5.0)

Genes assigned to this bin (3):
- CALSI_Maker00016516
- CALSI_Maker00046586
- CALSI_Maker00047524

Identifier: 27.1.5.2
Parent bin: Multi-process regulation > circadian clock system > morning element regulation
